One subsystem of phaeogem Schizocladia ischiensis, a genome-scale metabolic model of Schizocladia ischiensis: 3 reactions and 6 genes.

reaction | equation | compartment | EC | gene rule | PMID
4-Coumarate:CoA ligase (AMP-forming) | 4-coumarate + CoA + ATP -> (E)-4-coumaroyl-CoA + AMP + diphosphate | cytosol | - | S_ischiensis_contig79_19149_1 | -
rxn01178 | 3 H+ + 3 malonyl-CoA + (E)-4-coumaroyl-CoA -> naringenin chalcone + 3 CO2 + 4 CoA | cytosol | - | (S_ischiensis_contig79_19195_1) or (S_ischiensis_contig37_11295_1) or (S_ischiensis_contig37_11295_1 and S_ischiensis_contig79_19195_1) | -
Naringenin chalcone isomerase | naringenin chalcone -> (2S)-naringenin | cytosol | - | (S_ischiensis_contig25_7951_1) or (S_ischiensis_contig38_11433_1) or (S_ischiensis_contig65_17322_1) | -

Genes: S_ischiensis_contig79_19149_1, S_ischiensis_contig25_7951_1, S_ischiensis_contig38_11433_1, S_ischiensis_contig65_17322_1, S_ischiensis_contig79_19195_1, S_ischiensis_contig37_11295_1

Subsystem: naringenin biosynthesis (engineered)